L-aspartate degradation I

Organism: Kalanchoe laxiflora
Source: KlaxifloraCyc enzyme list, placed on PMN pathways by enzyme name (computationally predicted pathway/genome database)

Identifier: ASPARTATE-DEG1-PWY
Pathway class: L-aspartate Degradation
Evidence in the reference record: computational

Summary (from the reference record of this pathway):
In prokaryotes and eukaryotes the four-carbon amino acid aspartate is converted to the corresponding keto acid oxaloacetate by transamination using α-ketoglutarate as acceptor of the amino group. This reversible reaction also biosynthesizes aspartate (see pathway L-aspartate biosynthesis). Oxaloacetate is a tricarboxylic acid (TCA) cycle intermediate, as shown in the pathway link. Oxaloacetate can also be converted by phosphoenolpyruvate carboxykinase to phosphoenolpyruvate for use in gluconeogenesis (see pathway gluconeogenesis I). Aspartate is therefore a link between amino acid and carbohydrate metabolism. In addition, aspartate is a precursor for the biosynthesis of many other compounds including lysine, threonine, methionine and NAD+ (see aspartate superpathway and L-aspartate biosynthesis).

There are also several other routes for aspartate degradation. In mammals and most land vertebrates, aspartate can be degraded by entering the urea cycle at the point of citrulline, and is ultimately converted to fumarate (see pathway urea cycle). In another eukaryotic route, aspartate is degraded to malate as part of the reversible malate-aspartate shuttle found in liver, heart and kidney. This is one of several shuttle mechanisms used to transfer electrons from cytosolic NADH produced by glycolysis into the mitochondrion, because NADH itself cannot cross the inner mitochondrial membrane (see pathway L-aspartate degradation II). In prokaryotes, aspartate can be degraded to fumarate by aspartate ammonia-lyase (see pathway L-glutamate degradation II). [Voet04] [Gottschalk86] [Salway04a]

Reactions in order:
1. L-aspartate + 2-oxoglutarate <=> oxaloacetate + L-glutamate (EC 2.6.1.1; ASPAMINOTRANS-RXN)
   enzyme: aspartate transaminase, encoded by Kalax.0298s0046, Kalax.0298s0047, Kalax.0781s0019, Kalax.0867s0001, Kalax.0516s0007, Kalax.0294s0024, Kalax.0294s0025, Kalax.0064s0103, Kalax.1098s0003, Kalax.1457s0008, Kalax.1421s0002, Kalax.0113s0013, Kalax.0746s0009, Kalax.0015s0071, Kalax.0170s0059, Kalax.0037s0078

Genes (16): Kalax.0298s0046, Kalax.0298s0047, Kalax.0781s0019, Kalax.0867s0001, Kalax.0516s0007, Kalax.0294s0024, Kalax.0294s0025, Kalax.0064s0103, Kalax.1098s0003, Kalax.1457s0008, Kalax.1421s0002, Kalax.0113s0013, Kalax.0746s0009, Kalax.0015s0071, Kalax.0170s0059, Kalax.0037s0078
